A KEGG organism pathway
Organism: Clostridium diolis (Prokaryotes > Bacteria > Clostridia > Clostridium)
Genes are placed on KEGG's reference pathway by orthology. The organism may not use every step.

Reaction sequence 1:
1. Acetyl-[acyl-carrier protein] + Malonyl-[acyl-carrier protein] => Acetoacetyl-[acp]. Acetyl-[acyl-carrier protein] + Malonyl-[acyl-carrier protein] <=> Acetoacetyl-[acp] + CO2 + Acyl-carrier protein (R04355, EC 2.3.1.179). Catalysed by 3-oxoacyl-[acyl-carrier-protein] synthase II: fabF (F3K33_05625), fabF (F3K33_20380).
2. Acetoacetyl-[acp] <=> (3R)-3-Hydroxybutanoyl-[acyl-carrier protein]. (3R)-3-Hydroxybutanoyl-[acyl-carrier protein] + NADP+ <=> Acetoacetyl-[acp] + NADPH + H+ (R04533, EC 1.1.1.100). Catalysed by 3-oxoacyl-[acyl-carrier protein] reductase: fabG (F3K33_05620), F3K33_12265, F3K33_19950.
3. (3R)-3-Hydroxybutanoyl-[acyl-carrier protein] <=> But-2-enoyl-[acyl-carrier protein]. (3R)-3-Hydroxybutanoyl-[acyl-carrier protein] <=> But-2-enoyl-[acyl-carrier protein] + H2O (R04428, EC 4.2.1.59). Catalysed by 3-hydroxyacyl-[acyl-carrier-protein] dehydratase: fabZ (F3K33_05635).
4. But-2-enoyl-[acyl-carrier protein] <=> Butyryl-[acp]. Butyryl-[acp] + NAD+ <=> But-2-enoyl-[acyl-carrier protein] + NADH + H+ (R04429, EC 1.3.1.9). Catalysed by enoyl-[acyl-carrier protein] reductase / trans-2-enoyl-CoA reductase (NAD+): F3K33_10410; enoyl-[acyl-carrier protein] reductase II: fabK (F3K33_05610).
5. Butyryl-[acp] + Malonyl-[acyl-carrier protein] => 3-Oxohexanoyl-[acp]. Butyryl-[acp] + Malonyl-[acyl-carrier protein] <=> 3-Oxohexanoyl-[acp] + CO2 + Acyl-carrier protein (R04952, EC 2.3.1.179). Catalysed by 3-oxoacyl-[acyl-carrier-protein] synthase II: fabF.
6. 3-Oxohexanoyl-[acp] <=> (3R)-3-Hydroxyhexanoyl-[acyl-carrier protein]. (3R)-3-Hydroxyhexanoyl-[acyl-carrier protein] + NADP+ <=> 3-Oxohexanoyl-[acp] + NADPH + H+ (R04953, EC 1.1.1.100). Catalysed by 3-oxoacyl-[acyl-carrier protein] reductase: fabG, F3K33_12265, F3K33_19950.
7. (3R)-3-Hydroxyhexanoyl-[acyl-carrier protein] <=> trans-Hex-2-enoyl-[acp]. (3R)-3-Hydroxyhexanoyl-[acyl-carrier protein] <=> trans-Hex-2-enoyl-[acp] + H2O (R04954, EC 4.2.1.59). Catalysed by 3-hydroxyacyl-[acyl-carrier-protein] dehydratase: fabZ.
8. trans-Hex-2-enoyl-[acp] <=> Hexanoyl-[acp]. Hexanoyl-[acp] + NAD+ <=> trans-Hex-2-enoyl-[acp] + NADH + H+ (R04955, EC 1.3.1.9). Catalysed by enoyl-[acyl-carrier protein] reductase / trans-2-enoyl-CoA reductase (NAD+): F3K33_10410; enoyl-[acyl-carrier protein] reductase II: fabK.
9. Hexanoyl-[acp] + Malonyl-[acyl-carrier protein] => 3-Oxooctanoyl-[acp]. Hexanoyl-[acp] + Malonyl-[acyl-carrier protein] <=> 3-Oxooctanoyl-[acp] + CO2 + Acyl-carrier protein (R04957, EC 2.3.1.179). Catalysed by 3-oxoacyl-[acyl-carrier-protein] synthase II: fabF.
10. 3-Oxooctanoyl-[acp] <=> (3R)-3-Hydroxyoctanoyl-[acyl-carrier protein]. (3R)-3-Hydroxyoctanoyl-[acyl-carrier protein] + NADP+ <=> 3-Oxooctanoyl-[acp] + NADPH + H+ (R04536, EC 1.1.1.100). Catalysed by 3-oxoacyl-[acyl-carrier protein] reductase: fabG, F3K33_12265, F3K33_19950.
11. (3R)-3-Hydroxyoctanoyl-[acyl-carrier protein] <=> trans-Oct-2-enoyl-[acp]. (3R)-3-Hydroxyoctanoyl-[acyl-carrier protein] <=> trans-Oct-2-enoyl-[acp] + H2O (R04537, EC 4.2.1.59). Catalysed by 3-hydroxyacyl-[acyl-carrier-protein] dehydratase: fabZ.
12. trans-Oct-2-enoyl-[acp] <=> Octanoyl-[acp]. Octanoyl-[acp] + NAD+ <=> trans-Oct-2-enoyl-[acp] + NADH + H+ (R04958, EC 1.3.1.9). Catalysed by enoyl-[acyl-carrier protein] reductase / trans-2-enoyl-CoA reductase (NAD+): F3K33_10410; enoyl-[acyl-carrier protein] reductase II: fabK.
13. Octanoyl-[acp] + Malonyl-[acyl-carrier protein] => 3-Oxodecanoyl-[acp]. Octanoyl-[acp] + Malonyl-[acyl-carrier protein] <=> 3-Oxodecanoyl-[acp] + CO2 + Acyl-carrier protein (R04960, EC 2.3.1.179). Catalysed by 3-oxoacyl-[acyl-carrier-protein] synthase II: fabF.
14. 3-Oxodecanoyl-[acp] <=> (3R)-3-Hydroxydecanoyl-[acyl-carrier protein]. (3R)-3-Hydroxydecanoyl-[acyl-carrier protein] + NADP+ <=> 3-Oxodecanoyl-[acp] + NADPH (R04534, EC 1.1.1.100). Catalysed by 3-oxoacyl-[acyl-carrier protein] reductase: fabG, F3K33_12265, F3K33_19950.
15. (3R)-3-Hydroxydecanoyl-[acyl-carrier protein] <=> trans-Dec-2-enoyl-[acp]. (3R)-3-Hydroxydecanoyl-[acyl-carrier protein] <=> trans-Dec-2-enoyl-[acp] + H2O (R04535, EC 4.2.1.59). Catalysed by 3-hydroxyacyl-[acyl-carrier-protein] dehydratase: fabZ.
16. trans-Dec-2-enoyl-[acp] <=> Decanoyl-[acp]. Decanoyl-[acp] + NAD+ <=> trans-Dec-2-enoyl-[acp] + NADH + H+ (R04961, EC 1.3.1.9). Catalysed by enoyl-[acyl-carrier protein] reductase / trans-2-enoyl-CoA reductase (NAD+): F3K33_10410; enoyl-[acyl-carrier protein] reductase II: fabK.
17. Decanoyl-[acp] + Malonyl-[acyl-carrier protein] => 3-Oxododecanoyl-[acp]. Decanoyl-[acp] + Malonyl-[acyl-carrier protein] <=> 3-Oxododecanoyl-[acp] + CO2 + Acyl-carrier protein (R04963, EC 2.3.1.179). Catalysed by 3-oxoacyl-[acyl-carrier-protein] synthase II: fabF.
18. 3-Oxododecanoyl-[acp] <=> (3R)-3-Hydroxydodecanoyl-[acyl-carrier protein]. (3R)-3-Hydroxydodecanoyl-[acyl-carrier protein] + NADP+ <=> 3-Oxododecanoyl-[acp] + NADPH + H+ (R04964, EC 1.1.1.100). Catalysed by 3-oxoacyl-[acyl-carrier protein] reductase: fabG, F3K33_12265, F3K33_19950.
19. (3R)-3-Hydroxydodecanoyl-[acyl-carrier protein] <=> trans-Dodec-2-enoyl-[acp]. (3R)-3-Hydroxydodecanoyl-[acyl-carrier protein] <=> trans-Dodec-2-enoyl-[acp] + H2O (R04965, EC 4.2.1.59). Catalysed by 3-hydroxyacyl-[acyl-carrier-protein] dehydratase: fabZ.
20. trans-Dodec-2-enoyl-[acp] <=> Dodecanoyl-[acyl-carrier protein]. Dodecanoyl-[acyl-carrier protein] + NAD+ <=> trans-Dodec-2-enoyl-[acp] + NADH + H+ (R04724, EC 1.3.1.9). Catalysed by enoyl-[acyl-carrier protein] reductase / trans-2-enoyl-CoA reductase (NAD+): F3K33_10410; enoyl-[acyl-carrier protein] reductase II: fabK.
21. Dodecanoyl-[acyl-carrier protein] + Malonyl-[acyl-carrier protein] => 3-Oxotetradecanoyl-[acp]. Dodecanoyl-[acyl-carrier protein] + Malonyl-[acyl-carrier protein] <=> 3-Oxotetradecanoyl-[acp] + CO2 + Acyl-carrier protein (R04726, EC 2.3.1.179). Catalysed by 3-oxoacyl-[acyl-carrier-protein] synthase II: fabF.
22. 3-Oxotetradecanoyl-[acp] <=> (3R)-3-Hydroxytetradecanoyl-[acyl-carrier protein]. (3R)-3-Hydroxytetradecanoyl-[acyl-carrier protein] + NADP+ <=> 3-Oxotetradecanoyl-[acp] + NADPH + H+ (R04566, EC 1.1.1.100). Catalysed by 3-oxoacyl-[acyl-carrier protein] reductase: fabG, F3K33_12265, F3K33_19950.
23. (3R)-3-Hydroxytetradecanoyl-[acyl-carrier protein] <=> trans-Tetradec-2-enoyl-[acp]. (3R)-3-Hydroxytetradecanoyl-[acyl-carrier protein] <=> trans-Tetradec-2-enoyl-[acp] + H2O (R04568, EC 4.2.1.59). Catalysed by 3-hydroxyacyl-[acyl-carrier-protein] dehydratase: fabZ.
24. trans-Tetradec-2-enoyl-[acp] <=> Tetradecanoyl-[acp]. Tetradecanoyl-[acp] + NAD+ <=> trans-Tetradec-2-enoyl-[acp] + NADH + H+ (R04966, EC 1.3.1.9). Catalysed by enoyl-[acyl-carrier protein] reductase / trans-2-enoyl-CoA reductase (NAD+): F3K33_10410; enoyl-[acyl-carrier protein] reductase II: fabK.
25. Tetradecanoyl-[acp] + Malonyl-[acyl-carrier protein] => 3-Oxohexadecanoyl-[acp]. Tetradecanoyl-[acp] + Malonyl-[acyl-carrier protein] <=> 3-Oxohexadecanoyl-[acp] + CO2 + Acyl-carrier protein (R04968, EC 2.3.1.179). Catalysed by 3-oxoacyl-[acyl-carrier-protein] synthase II: fabF.
26. 3-Oxohexadecanoyl-[acp] <=> (3R)-3-Hydroxypalmitoyl-[acyl-carrier protein]. (3R)-3-Hydroxypalmitoyl-[acyl-carrier protein] + NADP+ <=> 3-Oxohexadecanoyl-[acp] + NADPH + H+ (R04543, EC 1.1.1.100). Catalysed by 3-oxoacyl-[acyl-carrier protein] reductase: fabG, F3K33_12265, F3K33_19950.
27. (3R)-3-Hydroxypalmitoyl-[acyl-carrier protein] <=> trans-Hexadec-2-enoyl-[acp]. (3R)-3-Hydroxypalmitoyl-[acyl-carrier protein] <=> trans-Hexadec-2-enoyl-[acp] + H2O (R04544, EC 4.2.1.59). Catalysed by 3-hydroxyacyl-[acyl-carrier-protein] dehydratase: fabZ.
28. trans-Hexadec-2-enoyl-[acp] <=> Hexadecanoyl-[acp]. Hexadecanoyl-[acp] + NAD+ <=> trans-Hexadec-2-enoyl-[acp] + NADH + H+ (R04969, EC 1.3.1.9). Catalysed by enoyl-[acyl-carrier protein] reductase / trans-2-enoyl-CoA reductase (NAD+): F3K33_10410; enoyl-[acyl-carrier protein] reductase II: fabK.

Reaction sequence 2 (genes listed for only part of it):
1. Acetyl-CoA <=> Malonyl-CoA. ATP + Acetyl-CoA + HCO3- <=> ADP + Orthophosphate + Malonyl-CoA (R00742, EC 6.4.1.2). Catalysed by acetyl-CoA carboxylase, biotin carboxylase subunit: F3K33_05640, accC (F3K33_13905); acetyl-CoA carboxylase carboxyl transferase subunit alpha: F3K33_05650; acetyl-CoA carboxylase carboxyl transferase subunit beta: F3K33_05645.
2. Malonyl-CoA => Malonyl-[acyl-carrier protein]. Malonyl-CoA + Acyl-carrier protein <=> CoA + Malonyl-[acyl-carrier protein] (R01626, EC 2.3.1.39). Catalysed by [acyl-carrier-protein] S-malonyltransferase: fabD (F3K33_05615).
3. From the substrate of step 1: Acetyl-CoA => Acetyl-[acyl-carrier protein]. Reaction R01624. No gene is listed for this step.
4. Acetyl-[acyl-carrier protein] + Malonyl-[acyl-carrier protein] => Acetoacetyl-[acp]. Reaction R04355 (fabF), as in step 1 of reaction sequence 1.
- Alternative to steps 3-4: Acetyl-CoA + Malonyl-[acyl-carrier protein] => Acetoacetyl-[acp]. Acetyl-CoA + Malonyl-[acyl-carrier protein] <=> Acetoacetyl-[acp] + CoA + CO2 (R10707, EC 2.3.1.180). Catalysed by 3-oxoacyl-[acyl-carrier-protein] synthase III: F3K33_05605, F3K33_20630.

Further reactions:
- Hexadecanoic acid => Palmitoyl-CoA. ATP + Hexadecanoic acid + CoA <=> AMP + Palmitoyl-CoA + Diphosphate (R01280, EC 6.2.1.3). Catalysed by long-chain-fatty-acid---CoA ligase: F3K33_10460.
- Acyl-[acyl-carrier protein] + Malonyl-[acyl-carrier protein] => 3-Oxoacyl-[acyl-carrier protein]. Acyl-[acyl-carrier protein] + Malonyl-[acyl-carrier protein] <=> 3-Oxoacyl-[acyl-carrier protein] + CO2 + Acyl-carrier protein (R02768, EC 2.3.1.179). Catalysed by 3-oxoacyl-[acyl-carrier-protein] synthase II: fabF.
- 3-Oxoacyl-[acyl-carrier protein] <=> (3R)-3-Hydroxyacyl-[acyl-carrier protein]. (3R)-3-Hydroxyacyl-[acyl-carrier protein] + NADP+ <=> 3-Oxoacyl-[acyl-carrier protein] + NADPH + H+ (R02767, EC 1.1.1.100). Catalysed by 3-oxoacyl-[acyl-carrier protein] reductase: fabG, F3K33_12265, F3K33_19950.
- (3R)-3-Hydroxyacyl-[acyl-carrier protein] <=> trans-2,3-Dehydroacyl-[acyl-carrier protein]. (3R)-3-Hydroxyacyl-[acyl-carrier protein] <=> trans-2,3-Dehydroacyl-[acyl-carrier protein] + H2O (R10208, EC 4.2.1.59). Catalysed by 3-hydroxyacyl-[acyl-carrier-protein] dehydratase: fabZ.
- trans-2,3-Dehydroacyl-[acyl-carrier protein] <=> Acyl-[acyl-carrier protein]. Acyl-[acyl-carrier protein] + NAD+ <=> trans-2,3-Dehydroacyl-[acyl-carrier protein] + NADH + H+ (R01403, EC 1.3.1.9). Catalysed by enoyl-[acyl-carrier protein] reductase / trans-2-enoyl-CoA reductase (NAD+): F3K33_10410; enoyl-[acyl-carrier protein] reductase II: fabK.
- Hexadecanoyl-[acp] + Malonyl-[acyl-carrier protein] => 3-Oxostearoyl-[acp]. Hexadecanoyl-[acp] + Malonyl-[acyl-carrier protein] <=> 3-Oxostearoyl-[acp] + Acyl-carrier protein + CO2 (R07762, EC 2.3.1.179). Catalysed by 3-oxoacyl-[acyl-carrier-protein] synthase II: fabF.
- 3-Oxostearoyl-[acp] <=> (3R)-3-Hydroxyoctadecanoyl-[acyl-carrier protein]. 3-Oxostearoyl-[acp] + NADPH + H+ <=> (3R)-3-Hydroxyoctadecanoyl-[acyl-carrier protein] + NADP+ (R07763, EC 1.1.1.100). Catalysed by 3-oxoacyl-[acyl-carrier protein] reductase: fabG, F3K33_12265, F3K33_19950.
- (3R)-3-Hydroxyoctadecanoyl-[acyl-carrier protein] <=> (2E)-Octadecenoyl-[acp]. (3R)-3-Hydroxyoctadecanoyl-[acyl-carrier protein] <=> (2E)-Octadecenoyl-[acp] + H2O (R07764, EC 2.3.1.-, 4.2.1.-). Catalysed by 3-hydroxyacyl-[acyl-carrier-protein] dehydratase: fabZ.
- (2E)-Octadecenoyl-[acp] <=> Octadecanoyl-[acyl-carrier protein]. (2E)-Octadecenoyl-[acp] + NADH + H+ <=> Octadecanoyl-[acyl-carrier protein] + NAD+ (R07765, EC 1.3.1.9). Catalysed by enoyl-[acyl-carrier protein] reductase II: fabK.
- Long-chain fatty acid => Long-chain acyl-CoA. ATP + Long-chain fatty acid + CoA <=> AMP + Diphosphate + Long-chain acyl-CoA (R00390, EC 6.2.1.3). Catalysed by long-chain-fatty-acid---CoA ligase: F3K33_10460.

Name of this pathway: Fatty acid biosynthesis - Clostridium diolis
KEGG pathway cdy00061
Class: Metabolism > Lipid metabolism

Modules complete in this genome:
- beta-Oxidation, acyl-CoA synthesis (M00086)
- Fatty acid biosynthesis, elongation (M00083)
